A KEGG organism pathway
Organism: Subtercola endophyticus (Prokaryotes > Bacteria > Actinomycetota > Subtercola)
The steps and any description are KEGG's general ones. This genome's genes are matched to them by orthology.

## Reactions
- Acetyl-CoA => Malonyl-CoA. ATP + Acetyl-CoA + HCO3- <=> ADP + Orthophosphate + Malonyl-CoA (R00742, EC 6.4.1.2). Catalysed by acetyl-CoA/propionyl-CoA/long-chain acyl-CoA carboxylase, biotin carboxylase, biotin carboxyl carrier protein: LQ955_12000.
- Malonyl-CoA + Acyl-carrier protein => Malonyl-[acyl-carrier protein]. Malonyl-CoA + Acyl-carrier protein <=> CoA + Malonyl-[acyl-carrier protein] (R01626, EC 2.3.1.39). Catalysed by [acyl-carrier-protein] S-malonyltransferase: LQ955_05235.
- Very-long-chain acyl-CoA => Very-long-chain alpha-carboxyacyl-CoA. ATP + Very-long-chain acyl-CoA + HCO3- <=> ADP + Orthophosphate + Very-long-chain alpha-carboxyacyl-CoA (R13256, EC 6.4.1.-). Catalysed by acetyl-CoA/propionyl-CoA/long-chain acyl-CoA carboxylase, biotin carboxylase, biotin carboxyl carrier protein: LQ955_12000; propionyl-CoA/long-chain acyl-CoA carboxylase carboxyl transferase subunit: LQ955_11960.
- Apo-[acyl-carrier protein] => Acyl-carrier protein. CoA + Apo-[acyl-carrier protein] <=> Adenosine 3',5'-bisphosphate + Acyl-carrier protein (R01625, EC 2.7.8.7). Catalysed by holo-[acyl-carrier protein] synthase: LQ955_00740.

## Other genes on the map
- LQ955_05225: acyl carrier protein [K02078]

The pathway described above: Mycolic acid biosynthesis - Subtercola endophyticus
KEGG pathway suba00074
Class: Metabolism > Lipid metabolism
